# Cell cycle organisation > mitosis and meiosis > meiotic recombination > DNA strand exchange > RPA presynaptic filament assembly factor complex > component RPA2

Organism: Actinidia chinensis
Source: MapMan bin assignment (PLAZA 5.0)

Genes assigned to this bin (4):
Actinidia14753, Actinidia17316, Actinidia18150, Actinidia38632

Identifier: 13.3.5.4.4.2
Parent bin: Cell cycle organisation > mitosis and meiosis > meiotic recombination > DNA strand exchange > RPA presynaptic filament assembly factor complex
